Organism: Rhodopirellula islandica. Proteins placed by automatic annotation (unreviewed entries).

Sub-pathway: chorismate from D-erythrose 4-phosphate and phosphoenolpyruvate
Step 1 of 7: 3-deoxy-7-phosphoheptulonate synthase (EC 2.5.1.54). Genes: RISK_001994 (A0A0J1BI48)
  D-erythrose 4-phosphate + phosphoenolpyruvate + H2O = 7-phospho-2-dehydro-3-deoxy-D-arabino-heptonate + phosphate [RHEA:14717]
Step 2 of 7: 3-dehydroquinate synthase (EC 4.2.3.4). Genes: aroB (RISK_003269, A0A0J1BDG3)
  7-phospho-2-dehydro-3-deoxy-D-arabino-heptonate = 3-dehydroquinate + phosphate [RHEA:21968]
Step 3 of 7: 3-dehydroquinate dehydratase (EC 4.2.1.10); shikimate dehydrogenase (NADP(+)) (EC 1.1.1.25). Genes: aroE (RISK_004239, A0A0J1BAY4)
  3-dehydroquinate = 3-dehydroshikimate + H2O [RHEA:21096]
  shikimate + NADP(+) = 3-dehydroshikimate + NADPH + H(+) [RHEA:17737]
Step 5 of 7: shikimate kinase (EC 2.7.1.71). Genes: aroK (RISK_000863, A0A0J1BKM1)
  shikimate + ATP = 3-phosphoshikimate + ADP + H(+) [RHEA:13121]
Step 6 of 7: 3-phosphoshikimate 1-carboxyvinyltransferase (EC 2.5.1.19). Genes: aroA (RISK_002324, A0A0J1BGL8)
  3-phosphoshikimate + phosphoenolpyruvate = 5-O-(1-carboxyvinyl)-3-phosphoshikimate + phosphate [RHEA:21256]
Step 7 of 7: chorismate synthase (EC 4.2.3.5). Genes: aroC (RISK_005806, A0A0J1B6M8)
  5-O-(1-carboxyvinyl)-3-phosphoshikimate = chorismate + phosphate [RHEA:21020]

Pathway: chorismate biosynthesis (metabolic intermediate biosynthesis) in Rhodopirellula islandica.
